EXC-STARCH-N27 in Candidatus Alloclostridium intestinigallinarum
Subsystem of Alloclostridium_intestinigallinarum_corn_gapFilled_adapted (ParkinsonLab/Chicken_microbiome), a genome-scale metabolic model of Candidatus Alloclostridium intestinigallinarum. It holds 8 reactions and 19 genes.

1. ATP phosphohydrolase (protein-secreting) (rxn00062_c0), EC 7.6.2.2, 3.6.3.44
   H2O + ATP -> H+ + ADP + Phosphate  (cytosol)
   Genes: (k141_1291_5026_3485 or k141_567_2615_882 or k141_663_835_2652 or k141_710_2267_4009 or k141_805_3750_2932) and (k141_1498_1877_2659 or k141_807_5613_6746) and (k141_178_1323_769 or k141_359_1639_284 or k141_77_857_3) and k141_178_718_98 and (k141_311_1542_3116 or k141_546_660_2129 or k141_753_1686_163) and k141_359_2526_1654 and (k141_633_2950_3837 or k141_818_402_1913) and k141_788_3123_319

2. ATP phosphohydrolase (disaccharide-importing) (rxn05608_c0), EC 3.6.3.18, 7.5.2.2
   H2O [cytosol] + ATP [cytosol] + Amylotriose [extracellular space] -> H+ [cytosol] + ADP [cytosol] + Phosphate [cytosol] + Amylotriose [cytosol]
   Genes: k141_807_5613_6746

3. alpha-amylase (rxn09952_c0), EC 3.2.1.1
   Starch <-> Dextrin  (cytosol)
   Genes: k141_451_6913_5357

4. alpha or beta glcosidase (acting on maltotridecaose) (rxn90034_c0), EC 3.2.1.1
   6 H2O + Maltotridecaose-e0 -> D-Glucose + 6 Maltose  (extracellular space)
   Genes: k141_451_6913_5357

5. Maltose-ABC transport (rxn05170_c0), EC 3.6.3.18, 3.6.3.19, 3.A.1.1.-
   H2O [cytosol] + ATP [cytosol] + Maltose [extracellular space] -> H+ [cytosol] + Maltose [cytosol] + ADP [cytosol] + Phosphate [cytosol]
   Genes: k141_807_5613_6746

6. alpha or beta glcosidase (acting on maltooctaose) (rxn90035_c0), EC 3.2.1.1
   3 H2O + Maltooctaose-e0 -> 4 Maltose  (extracellular space)
   Genes: k141_451_6913_5357

7. alpha or beta glcosidase (acting on maltohexose) (rxn90036_c0), EC 3.2.1.1
   2 H2O + Maltohexaose-e0 -> 3 Maltose  (extracellular space)
   Genes: k141_451_6913_5357

8. alpha or beta glcosidase (acting on maltoundecaose) (rxn90037_c0), EC 3.2.1.1
   5 H2O + Maltoundecaose-e0 -> D-Glucose + 5 Maltose  (extracellular space)
   Genes: k141_451_6913_5357

Genes: k141_1291_5026_3485, k141_567_2615_882, k141_663_835_2652, k141_710_2267_4009, k141_805_3750_2932, k141_1498_1877_2659, k141_807_5613_6746, k141_178_1323_769, k141_359_1639_284, k141_77_857_3, k141_178_718_98, k141_311_1542_3116, k141_546_660_2129, k141_753_1686_163, k141_359_2526_1654, k141_633_2950_3837, k141_818_402_1913, k141_788_3123_319, k141_451_6913_5357